L-threonine degradation via oxydo-reductase pathway in Flavisphingopyxis soli

Class: Amino-acid degradation. Proteins placed by automatic annotation (unreviewed entries).

Sub-pathway: glycine from L-threonine
Step 2 of 2: glycine C-acetyltransferase (EC 2.3.1.29). Genes: kbl (FSZ31_01160, A0A5C6UKQ9)
  glycine + acetyl-CoA = (2S)-2-amino-3-oxobutanoate + CoA [RHEA:20736]
